# Phosphatidylinositol signaling system - Venturia canescens
KEGG pathway vcan04070
Organism: Venturia canescens (Eukaryotes > Animals > Insects > Hymenoptera)
Derived from the reference map by orthology, which does not show that the pathway is active here.
Class: Environmental Information Processing > Signal transduction

## Reactions
1D-myo-Inositol 3-phosphate => myo-Inositol. 1D-myo-Inositol 3-phosphate + H2O <=> myo-Inositol + Orthophosphate (R01187, EC 3.1.3.25). Catalysed by myo-inositol-1(or 4)-monophosphatase: 122411210, 122411212, 122411213, 122411214, 122417246.
myo-Inositol + CDP-diacylglycerol => 1-Phosphatidyl-D-myo-inositol. CDP-diacylglycerol + myo-Inositol <=> CMP + 1-Phosphatidyl-D-myo-inositol (R01802, EC 2.7.8.11). Catalysed by CDP-diacylglycerol--inositol 3-phosphatidyltransferase: Pis (122406666).
1-Phosphatidyl-D-myo-inositol => 1,2-Diacyl-sn-glycerol + Inositol 1-phosphate. 1-Phosphatidyl-D-myo-inositol + H2O <=> Inositol 1-phosphate + 1,2-Diacyl-sn-glycerol (R03332, EC 3.1.4.11). Catalysed by phosphatidylinositol phospholipase C, gamma-1: sl (122417062); phosphatidylinositol phospholipase C, beta: Plc21C (122405701), 122414274, 122417842; phosphatidylinositol phospholipase C, epsilon: 122410222.
Inositol 1-phosphate => myo-Inositol. Inositol 1-phosphate + H2O <=> myo-Inositol + Orthophosphate (R01185, EC 3.1.3.25). Catalysed by myo-inositol-1(or 4)-monophosphatase: 122411210, 122411212, 122411213, 122411214, 122417246.
1,2-Diacyl-sn-glycerol => Phosphatidate. ATP + 1,2-Diacyl-sn-glycerol <=> ADP + Phosphatidate (R02240, EC 2.7.1.107). Catalysed by diacylglycerol kinase (ATP): rdgA (122406570), 122409796, Dgkepsilon (122414331), 122418347.
Phosphatidate => CDP-diacylglycerol. CTP + Phosphatidate <=> Diphosphate + CDP-diacylglycerol (R01799, EC 2.7.7.41). Catalysed by phosphatidate cytidylyltransferase: Cds (122407457).
1-Phosphatidyl-D-myo-inositol => 1-Phosphatidyl-1D-myo-inositol 4-phosphate. ATP + 1-Phosphatidyl-D-myo-inositol <=> ADP + 1-Phosphatidyl-1D-myo-inositol 4-phosphate (R03361, EC 2.7.1.67). Catalysed by phosphatidylinositol 4-kinase A: Pi4KIIIalpha (122417282); phosphatidylinositol 4-kinase type 2: Pi4KIIalpha (122413407); phosphatidylinositol 4-kinase B: fwd (122410206).
1-Phosphatidyl-1D-myo-inositol 4-phosphate => 1-Phosphatidyl-D-myo-inositol 4,5-bisphosphate. ATP + 1-Phosphatidyl-1D-myo-inositol 4-phosphate <=> ADP + 1-Phosphatidyl-D-myo-inositol 4,5-bisphosphate (R03469, EC 2.7.1.68). Catalysed by 1-phosphatidylinositol-4-phosphate 5-kinase: PIP5K59B (122415584).
1-Phosphatidyl-D-myo-inositol 4,5-bisphosphate => D-myo-Inositol 1,4,5-trisphosphate + 1,2-Diacyl-sn-glycerol. 1-Phosphatidyl-D-myo-inositol 4,5-bisphosphate + H2O <=> D-myo-Inositol 1,4,5-trisphosphate + 1,2-Diacyl-sn-glycerol (R03435, EC 3.1.4.11). Catalysed by phosphatidylinositol phospholipase C, gamma-1: sl; phosphatidylinositol phospholipase C, beta: Plc21C, 122414274, 122417842; phosphatidylinositol phospholipase C, epsilon: 122410222.
D-myo-Inositol 1,4,5-trisphosphate => 1D-myo-Inositol 1,4-bisphosphate. D-myo-Inositol 1,4,5-trisphosphate + H2O <=> 1D-myo-Inositol 1,4-bisphosphate + Orthophosphate (R03394, EC 3.1.3.56). Catalysed by inositol polyphosphate 5-phosphatase INPP5A: 5PtaseI (122406655).
1D-myo-Inositol 1,4-bisphosphate => myo-Inositol 4-phosphate. 1D-myo-Inositol 1,3,4-trisphosphate + H2O <=> D-myo-Inositol 3,4-bisphosphate + Orthophosphate (R03427, EC 3.1.3.57). Catalysed by inositol polyphosphate 1-phosphatase: Ipp (122406113).
myo-Inositol 4-phosphate => myo-Inositol. myo-Inositol 4-phosphate + H2O <=> myo-Inositol + Orthophosphate (R01186, EC 3.1.3.25). Catalysed by myo-inositol-1(or 4)-monophosphatase: 122411210, 122411212, 122411213, 122411214, 122417246.
D-myo-Inositol 1,4,5-trisphosphate => 1D-myo-Inositol 1,3,4,5-tetrakisphosphate. ATP + D-myo-Inositol 1,4,5-trisphosphate <=> ADP + 1D-myo-Inositol 1,3,4,5-tetrakisphosphate (R03433, EC 2.7.1.127). Catalysed by 1D-myo-inositol-triphosphate 3-kinase: IP3K1 (122409061), IP3K2 (122416270).
1D-myo-Inositol 1,3,4,5-tetrakisphosphate => 1D-myo-Inositol 1,3,4-trisphosphate. 1D-myo-Inositol 1,3,4,5-tetrakisphosphate + H2O <=> 1D-myo-Inositol 1,3,4-trisphosphate + Orthophosphate (R03430, EC 3.1.3.56). Catalysed by inositol polyphosphate 5-phosphatase INPP5A: 5PtaseI.
1D-myo-Inositol 1,3,4-trisphosphate => D-myo-Inositol 3,4-bisphosphate. 1D-myo-Inositol 1,4-bisphosphate + H2O <=> myo-Inositol 4-phosphate + Orthophosphate (R03393, EC 3.1.3.57). Catalysed by inositol polyphosphate 1-phosphatase: Ipp.
1D-myo-Inositol 1,3,4-trisphosphate => 1D-myo-Inositol 1,3,4,6-tetrakisphosphate. ATP + 1D-myo-Inositol 1,3,4-trisphosphate <=> ADP + 1D-myo-Inositol 1,3,4,6-tetrakisphosphate (R03429, EC 2.7.1.159). Catalysed by inositol-1,3,4-trisphosphate 5/6-kinase / inositol-tetrakisphosphate 1-kinase: 122415869.
1D-myo-Inositol 1,3,4,6-tetrakisphosphate => 1D-myo-Inositol 1,3,4,5,6-pentakisphosphate. ATP + 1D-myo-Inositol 1,3,4,6-tetrakisphosphate <=> ADP + 1D-myo-Inositol 1,3,4,5,6-pentakisphosphate (R03478, EC 2.7.1.140). Catalysed by inositol-polyphosphate multikinase: Ipk2 (122411652).
1D-myo-Inositol 1,3,4,5,6-pentakisphosphate => Phytic acid. Phytic acid + ADP <=> 1D-myo-Inositol 1,3,4,5,6-pentakisphosphate + ATP (R05202, EC 2.7.1.158). Catalysed by inositol-pentakisphosphate 2-kinase: Ipk1 (122412966).
Phytic acid => 1-Diphosinositol pentakisphosphate. ATP + Phytic acid <=> ADP + 1-Diphosinositol pentakisphosphate (R05799, EC 2.7.4.24). Catalysed by inositol-hexakisphosphate/diphosphoinositol-pentakisphosphate 1-kinase: l(1)G0196 (122414134).
1-Diphosinositol pentakisphosphate => 1D-myo-Inositol 1,5-bis(diphosphate) 2,3,4,6-tetrakisphosphate. ATP + 1-Diphosinositol pentakisphosphate <=> ADP + 1D-myo-Inositol 1,5-bis(diphosphate) 2,3,4,6-tetrakisphosphate (R10548, EC 2.7.4.21). Catalysed by inositol-hexakisphosphate 5-kinase: Ip6k (122409199).
Phytic acid => 5-PP-InsP5. ATP + Phytic acid <=> ADP + 5-PP-InsP5 (R09087, EC 2.7.4.21). Catalysed by inositol-hexakisphosphate 5-kinase: Ip6k.
5-PP-InsP5 => 1D-myo-Inositol 1,5-bis(diphosphate) 2,3,4,6-tetrakisphosphate. ATP + 5-PP-InsP5 <=> ADP + 1D-myo-Inositol 1,5-bis(diphosphate) 2,3,4,6-tetrakisphosphate (R08964, EC 2.7.4.24). Catalysed by inositol-hexakisphosphate/diphosphoinositol-pentakisphosphate 1-kinase: l(1)G0196.
1D-myo-Inositol 1,3,4-trisphosphate => D-myo-Inositol 1,3-bisphosphate. 1D-myo-Inositol 1,3,4-trisphosphate + H2O <=> D-myo-Inositol 1,3-bisphosphate + Orthophosphate (R10950, EC 3.1.3.66). Catalysed by inositol polyphosphate-4-phosphatase: 122417260.
1D-myo-Inositol 1,3,4,5-tetrakisphosphate => 1D-myo-Inositol 1,3,4,5,6-pentakisphosphate. ATP + 1D-myo-Inositol 1,3,4,5-tetrakisphosphate <=> ADP + 1D-myo-Inositol 1,3,4,5,6-pentakisphosphate (R10953, EC 2.7.1.151). Catalysed by inositol-polyphosphate multikinase: Ipk2.
D-myo-Inositol 1,4,5-trisphosphate => 1D-myo-Inositol 1,4,5,6-tetrakisphosphate. ATP + D-myo-Inositol 1,4,5-trisphosphate <=> ADP + 1D-myo-Inositol 1,4,5,6-tetrakisphosphate (R05800, EC 2.7.1.151). Catalysed by inositol-polyphosphate multikinase: Ipk2.
1D-myo-Inositol 1,4,5,6-tetrakisphosphate => 1D-myo-Inositol 1,3,4,5,6-pentakisphosphate. ATP + 1D-myo-Inositol 1,4,5,6-tetrakisphosphate <=> ADP + 1D-myo-Inositol 1,3,4,5,6-pentakisphosphate (R05801, EC 2.7.1.151). Catalysed by inositol-polyphosphate multikinase: Ipk2.
1-Phosphatidyl-D-myo-inositol 4,5-bisphosphate => 1-Phosphatidyl-1D-myo-inositol 4-phosphate. 1-Phosphatidyl-D-myo-inositol 4,5-bisphosphate + H2O <=> 1-Phosphatidyl-1D-myo-inositol 4-phosphate + Orthophosphate (R04404, EC 3.1.3.36). Catalysed by inositol polyphosphate 5-phosphatase INPP5B/F: Ocrl (122416864); inositol polyphosphate 5-phosphatase INPP5E: INPP5E (122414876); synaptojanin: Synj (122413061).
1-Phosphatidyl-1D-myo-inositol 4-phosphate => 1-Phosphatidyl-1D-myo-inositol 3,4-bisphosphate. ATP + 1-Phosphatidyl-1D-myo-inositol 4-phosphate <=> ADP + 1-Phosphatidyl-1D-myo-inositol 3,4-bisphosphate (R05795, EC 2.7.1.154). Catalysed by phosphatidylinositol-4-phosphate 3-kinase: Pi3K68D (122405965).
1-Phosphatidyl-1D-myo-inositol 3,4-bisphosphate => 1-Phosphatidyl-1D-myo-inositol 3-phosphate. D-myo-Inositol 3,4-bisphosphate + H2O <=> 1D-myo-Inositol 3-phosphate + Orthophosphate (R04372, EC 3.1.3.66). Catalysed by inositol polyphosphate-4-phosphatase: 122417260.
1-Phosphatidyl-1D-myo-inositol 3-phosphate => 1-Phosphatidyl-D-myo-inositol. 1-Phosphatidyl-1D-myo-inositol 3-phosphate + H2O <=> 1-Phosphatidyl-D-myo-inositol + Orthophosphate (R03363, EC 3.1.3.67). Catalysed by phosphatidylinositol-3,4,5-trisphosphate 3-phosphatase and dual-specificity protein phosphatase PTEN: Pten (122411237).
1-Phosphatidyl-D-myo-inositol => 1-Phosphatidyl-1D-myo-inositol 3-phosphate. ATP + 1-Phosphatidyl-D-myo-inositol <=> ADP + 1-Phosphatidyl-1D-myo-inositol 3-phosphate (R03362, EC 2.7.1.137, 2.7.1.154). Catalysed by phosphatidylinositol 3-kinase: Pi3K59F (122412517); phosphatidylinositol-4-phosphate 3-kinase: Pi3K68D.
1-Phosphatidyl-1D-myo-inositol 3-phosphate => 1-Phosphatidyl-1D-myo-inositol 3,5-bisphosphate. ATP + 1-Phosphatidyl-1D-myo-inositol 3-phosphate <=> ADP + 1-Phosphatidyl-1D-myo-inositol 3,5-bisphosphate (R05802, EC 2.7.1.150). Catalysed by 1-phosphatidylinositol-3-phosphate 5-kinase: fab1 (122418056).
1-Phosphatidyl-1D-myo-inositol 3,5-bisphosphate => 1-Phosphatidyl-1D-myo-inositol 5-phosphate. 1-Phosphatidyl-1D-myo-inositol 3,5-bisphosphate + H2O <=> 1-Phosphatidyl-1D-myo-inositol 5-phosphate + Orthophosphate (R10928, EC 3.1.3.95). Catalysed by myotubularin-related protein 1/2: mtm (122410860); myotubularin-related protein 3/4: 122418911; myotubularin-related protein 6/7/8: Mtmr6 (122406449); myotubularin-related protein 14: EDTP (122415447).
1-Phosphatidyl-1D-myo-inositol 5-phosphate => 1-Phosphatidyl-D-myo-inositol 4,5-bisphosphate. ATP + 1-Phosphatidyl-1D-myo-inositol 5-phosphate <=> ADP + 1-Phosphatidyl-D-myo-inositol 4,5-bisphosphate (R05803, EC 2.7.1.149). Catalysed by 1-phosphatidylinositol-5-phosphate 4-kinase: PIP4K (122413753).
1-Phosphatidyl-D-myo-inositol 4,5-bisphosphate => Phosphatidylinositol-3,4,5-trisphosphate. ATP + 1-Phosphatidyl-D-myo-inositol 4,5-bisphosphate <=> ADP + Phosphatidylinositol-3,4,5-trisphosphate (R04545, EC 2.7.1.153). Catalysed by phosphatidylinositol-4,5-bisphosphate 3-kinase catalytic subunit alpha/beta/delta: Pi3K92E (122407554).
Phosphatidylinositol-3,4,5-trisphosphate => 1-Phosphatidyl-D-myo-inositol 4,5-bisphosphate. Phosphatidylinositol-3,4,5-trisphosphate + H2O <=> 1-Phosphatidyl-D-myo-inositol 4,5-bisphosphate + Orthophosphate (R04513, EC 3.1.3.67). Catalysed by phosphatidylinositol-3,4,5-trisphosphate 3-phosphatase and dual-specificity protein phosphatase PTEN: Pten.
1-Phosphatidyl-D-myo-inositol 4,5-bisphosphate => 1-Phosphatidyl-1D-myo-inositol 5-phosphate. 1-Phosphatidyl-D-myo-inositol 4,5-bisphosphate + H2O <=> 1-Phosphatidyl-1D-myo-inositol 5-phosphate + Orthophosphate (R08981, EC 3.1.3.78). Catalysed by phosphatidylinositol-4,5-bisphosphate 4-phosphatase: 122417951.
Phosphatidylinositol-3,4,5-trisphosphate => 1-Phosphatidyl-1D-myo-inositol 3,4-bisphosphate. Phosphatidylinositol-3,4,5-trisphosphate + H2O <=> 1-Phosphatidyl-1D-myo-inositol 3,4-bisphosphate + Orthophosphate (R09827, EC 3.1.3.36). Catalysed by inositol polyphosphate 5-phosphatase INPP5B/F: Ocrl; inositol polyphosphate 5-phosphatase INPP5E: INPP5E; synaptojanin: Synj.
1-Phosphatidyl-1D-myo-inositol 4-phosphate => 1,2-Diacyl-sn-glycerol + 1D-myo-Inositol 1,4-bisphosphate. 1-Phosphatidyl-1D-myo-inositol 4-phosphate + H2O <=> 1D-myo-Inositol 1,4-bisphosphate + 1,2-Diacyl-sn-glycerol (R10952, EC 3.1.4.11). Catalysed by phosphatidylinositol phospholipase C, gamma-1: sl; phosphatidylinositol phospholipase C, beta: Plc21C, 122414274, 122417842; phosphatidylinositol phospholipase C, epsilon: 122410222.
1-Phosphatidyl-1D-myo-inositol 4-phosphate => 1-Phosphatidyl-D-myo-inositol. 1-Phosphatidyl-1D-myo-inositol 4-phosphate + H2O <=> 1-Phosphatidyl-D-myo-inositol + Orthophosphate (R11680, EC 3.1.3.-). Catalysed by phosphatidylinositol 4-phosphatase: Sac1 (122405877); phosphatidylinositol 4-phosphatase: sp3 (122410690).
1-Phosphatidyl-D-myo-inositol => 1-Phosphatidyl-1D-myo-inositol 5-phosphate. ATP + 1-Phosphatidyl-D-myo-inositol <=> ADP + 1-Phosphatidyl-1D-myo-inositol 5-phosphate (R10951, EC 2.7.1.150). Catalysed by 1-phosphatidylinositol-3-phosphate 5-kinase: fab1.

## Other genes on the map
122419035: putative inositol monophosphatase 3 [K15759; EC 3.1.3.7]
Itpr (122414157): inositol 1,4,5-trisphosphate receptor isoform X1 [K04958]
Pkc53E (122408369): protein kinase C, brain isozyme isoform X1 [K02677; EC 2.7.11.13]
